One subsystem of AGORA2 Bacteroides caccae ERR2221357, a genome-scale metabolic model of Bacteroides caccae ERR2221357, version 2.01: 3 reactions and 7 genes.

1. prephenate dehydrogenase, EC 1.3.1.12
   NAD+ + Prephenate -> 3-(4-hydroxyphenyl)pyruvate + CO2 + NADH  (cytosol)
   Genes: ERR2221357.contigs.RAST.CDS.2276

2. Tyrosine Transaminase, EC 2.6.1.1, 2.6.1.5, 2.6.1.57, 2.6.1.9
   2-Oxoglutarate + L-tyrosine <-> 3-(4-hydroxyphenyl)pyruvate + L-glutamate  (cytosol)
   Genes: (ERR2221357.contigs.RAST.CDS.3417 or ERR2221357.contigs.RAST.CDS.3330 or ERR2221357.contigs.RAST.CDS.3470 or ERR2221357.contigs.RAST.CDS.2279) or ERR2221357.contigs.RAST.CDS.2279 or (ERR2221357.contigs.RAST.CDS.3860 and ERR2221357.contigs.RAST.CDS.4088)

3. PrephenateNADP+ oxidoreductase(decarboxylating), EC 1.3.1.13
   NADP+ + Prephenate -> 3-(4-hydroxyphenyl)pyruvate + CO2 + NADPH  (cytosol)
   Genes: ERR2221357.contigs.RAST.CDS.2276

Genes: ERR2221357.contigs.RAST.CDS.2276, ERR2221357.contigs.RAST.CDS.3417, ERR2221357.contigs.RAST.CDS.3330, ERR2221357.contigs.RAST.CDS.3470, ERR2221357.contigs.RAST.CDS.2279, ERR2221357.contigs.RAST.CDS.3860, ERR2221357.contigs.RAST.CDS.4088

Subsystem: Tyrosine metabolism